Organism: Kouleothrix aurantiaca. Proteins placed by automatic annotation (unreviewed entries).

Sub-pathway: D-glyceraldehyde 3-phosphate and glycerone phosphate from D-glucose
Step 3 of 4: 6-phosphofructokinase (EC 2.7.1.11). Genes: SE17_39915 (A0A0P9CPY6), SE17_30525 (A0A0P9CW12), SE17_42165 (A0A0P9D4H1), SE17_28055 (A0A0P9D535)
  beta-D-fructose 6-phosphate + ATP = beta-D-fructose 1,6-bisphosphate + ADP + H(+) [RHEA:16109]

Sub-pathway: D-glyceraldehyde 3-phosphate from glycerone phosphate
Step 1 of 1: triose-phosphate isomerase (EC 5.3.1.1). Genes: tpiA (SE17_15800, A0A0P9FGW3)
  D-glyceraldehyde 3-phosphate = dihydroxyacetone phosphate [RHEA:18585]

Sub-pathway: pyruvate from D-glyceraldehyde 3-phosphate
Step 3 of 5: phosphoglycerate mutase (2,3-diphosphoglycerate-dependent) (EC 5.4.2.11); phosphoglycerate mutase (2,3-diphosphoglycerate-independent) (EC 5.4.2.12). Genes: gpmI (SE17_05505, A0A0P9DEQ2)
  (2R)-2-phosphoglycerate = (2R)-3-phosphoglycerate [RHEA:15901]
Step 4 of 5: phosphopyruvate hydratase (EC 4.2.1.11). Genes: eno (SE17_12935, A0A0P9DAU6)
  (2R)-2-phosphoglycerate = phosphoenolpyruvate + H2O [RHEA:10164]
Step 5 of 5: pyruvate kinase (EC 2.7.1.40). Genes: SE17_24190 (A0A0P9D6R3), SE17_31335 (A0A0P9FAR2)
  pyruvate + ATP = phosphoenolpyruvate + ADP + H(+) [RHEA:18157]

Not placed at a step:
Other members. Genes: SE17_34690 (A0A0N8PR66), SE17_32480 (A0A0P9H6G0)

Pathway: glycolysis (carbohydrate degradation) in Kouleothrix aurantiaca.
